EMBL GEMs Clostridium tetanomorphum DSM 665: Methionine Metabolism
Organism: Clostridium tetanomorphum DSM 665
18 reactions and 17 genes.
The model file names no subsystems; reactions are grouped by the subsystem or pathway that their identifiers have in BiGG, VMH, KEGG or MetaCyc, so a group may be only a fragment of its pathway.

reaction | equation | compartment | EC | gene rule | PMID
HSERTA: Homoserine O trans acetylase | Acetyl-CoA + L-Homoserine <=> Coenzyme A + O Acetyl L homoserine | cytosol | 2.3.1.31 | - | -
AHSERL2: O acetylhomoserine  thiol  lyase | Hydrogen sulfide + O Acetyl L homoserine => Acetate + H+ + L-Homocysteine | cytosol | 2.5.1.49 | WP_035145666.1 | -
CYSTS: Cystathionine beta synthase | L-Homocysteine + L-Serine => L-Cystathionine + H2O | cytosol | 4.2.1.22 | WP_035148762.1 | -
CYSTGL: Cystathionine g lyase | L-Cystathionine + H2O => 2-Oxobutanoate + L-Cysteine + Ammonium | cytosol | 4.4.1.1 | WP_035148760.1 | -
CYSTL: Cystathionine b-lyase | L-Cystathionine + H2O => L-Homocysteine + Ammonium + Pyruvate | cytosol | 4.4.1.8 | WP_035148184.1 | -
METS: Methionine synthase | 5-Methyltetrahydrofolate + L-Homocysteine => H+ + L-Methionine + 5,6,7,8-Tetrahydrofolate | cytosol | 2.1.1.13 | WP_035149456.1 or WP_035149459.1 or WP_085059017.1 | -
METAT: Methionine adenosyltransferase | ATP + H2O + L-Methionine => S-Adenosyl-L-methionine + Phosphate + Diphosphate | cytosol | 2.5.1.6 | WP_035145027.1 or WP_035150332.1 | -
CYTOM: Cytosine 5 methyltransferase | S-Adenosyl-L-methionine + Cytosine <=> S-Adenosyl-L-homocysteine + H+ + 5-Methylcytosine | cytosol | 2.1.1.37 | - | -
AHCYSNS: S-adenosylhomocysteine nucleosidase | S-Adenosyl-L-homocysteine + H2O => Adenine + S-Ribosyl-L-homocysteine | cytosol | 3.2.2.9 | WP_035144933.1 or WP_035148186.1 | -
RHCCE: S-ribosylhomocysteine cleavage enzyme | S-Ribosyl-L-homocysteine => 4,5-dihydroxy-2,3-pentanedione + L-Homocysteine | cytosol | 4.4.1.21 | WP_035148761.1 or WP_035149452.1 | -
DHPTDCs2: 4,5-dihydroxy-2,3-pentanedione cyclization (spontaneous) | 4,5-dihydroxy-2,3-pentanedione => (2R,4S)-2-methyl-2,4-dihydroxydihydrofuran-3-one | cytosol | - | none (spontaneous) | -
MTHTHFSs: (2R,4S)-2-methyl-2,3,3,4-tetrahydroxytetrahydrofuran synthesis (spontaneous) | H2O + (2R,4S)-2-methyl-2,4-dihydroxydihydrofuran-3-one => (2R,4S)-2-methyl-2,3,3,4-tetrahydroxytetrahydrofuran | cytosol | - | none (spontaneous) | -
METGL: Methionine g lyase | H2O + L-Methionine => 2-Oxobutanoate + Ammonium + Methanethiol | cytosol | 4.4.1.11 | WP_035148752.1 | -
METOX1s: Methionine oxidation (spontaneous) | Hydrogen peroxide + L-Methionine => H2O + L-Methionine Sulfoxide | cytosol | - | none (spontaneous) | -
METSOXR1: L-methionine-S-oxide reductase | L-Methionine Sulfoxide + Reduced thioredoxin => H2O + L-Methionine + Oxidized thioredoxin | cytosol | 1.8.4.14 | WP_035148100.1 or WP_035149142.1 | -
METOX2s: Methionine oxidation 2 (spontaneous) | Hydrogen peroxide + L-Methionine => H2O + L-methionine-R-sulfoxide | cytosol | - | none (spontaneous) | -
METSOXR2: L-methionine-R-sulfoxide reductase | L-methionine-R-sulfoxide + Reduced thioredoxin => H2O + L-Methionine + Oxidized thioredoxin | cytosol | 1.8.4.14 | WP_035148100.1 | -
HSST: Homoserine O-succinyltransferase | L-Homoserine + Succinyl-CoA => Coenzyme A + O-Succinyl-L-homoserine | cytosol | 2.3.1.46 | WP_035145668.1 | -